Pyridoxal phosphate biosynthesis in Halomicronema hongdechloris C2206

Genome GCF_002075285.3 (Cyanobacteriota); 5 of 8 orthologous groups present.

- PdxB, 4-phosphoerythronate dehydrogenase (COG1052; EC 1.1.1.290): XM38_RS06945 (WP_080807413.1, 331 aa)
  4-phospho-D-erythronate + NAD(+) = (R)-3-hydroxy-2-oxo-4-phosphooxybutanoate + NADH + H(+)
- dxs, Deoxyxylulose-5-phosphate synthase (COG1154; EC 2.2.1.7): XM38_RS11685 (WP_080813946.1, 635 aa)
  D-glyceraldehyde 3-phosphate + pyruvate + H(+) = 1-deoxy-D-xylulose 5-phosphate + CO2
- pdxA, 4-hydroxy-L-threonine phosphate dehydrogenase PdxA (COG1995; EC 1.1.1.262): XM38_RS08210 (WP_080811376.1, 358 aa)
  4-(phosphooxy)-L-threonine + NAD(+) = 3-amino-2-oxopropyl phosphate + CO2 + NADH
- pdxJ, Pyridoxine 5'-phosphate synthase PdxJ (COG0854; EC 2.6.99.2): XM38_RS01060 (WP_080810839.1, 240 aa)
  3-amino-2-oxopropyl phosphate + 1-deoxy-D-xylulose 5-phosphate = pyridoxine 5'-phosphate + phosphate + 2 H2O + H(+)
- pdxH, Pyridoxine/pyridoxamine 5'-phosphate oxidase (COG0259; EC 1.4.3.5): XM38_RS06060 (WP_080810482.1, 211 aa)
  (1) pyridoxamine 5'-phosphate + O2 + H2O = pyridoxal 5'-phosphate + H2O2 + NH4(+). (2) pyridoxine 5'-phosphate + O2 = pyridoxal 5'-phosphate + H2O2
Not found in this genome: pdxK (COG2240), SNZ1 (COG0214), SNZ2 (COG0311)
